DUMP biosynthesis in Paenibacillus antri

Class: Pyrimidine metabolism. Proteins placed by automatic annotation (unreviewed entries).

Sub-pathway: dUMP from dCTP (dUTP route)
Step 2 of 2: dUTP diphosphatase (EC 3.6.1.23). Genes: dut (FE782_09755, A0A5R9G765)
  dUTP + H2O = dUMP + diphosphate + H(+) [RHEA:10248]
